Carnitine biosynthesis in Gouania willdenowi

Class: Amine and polyamine biosynthesis. Proteins placed by automatic annotation (unreviewed entries).

Member: trimethyllysine dioxygenase (EC 1.14.11.8). Genes: tmlhe (A0A8C5HXU7)
  N(6),N(6),N(6)-trimethyl-L-lysine + 2-oxoglutarate + O2 = (3S)-3-hydroxy-N(6),N(6),N(6)-trimethyl-L-lysine + succinate + CO2 [RHEA:14181]
Member: gamma-butyrobetaine dioxygenase (EC 1.14.11.1). Genes: bbox1 (A0A8C5D3B4)
  4-(trimethylamino)butanoate + 2-oxoglutarate + O2 = carnitine + succinate + CO2 [RHEA:24028]
